Organism: Okibacterium fritillariae. Proteins placed by automatic annotation (unreviewed entries).

Sub-pathway: 5-phospho-alpha-D-ribose 1-diphosphate from D-ribose 5-phosphate (route I)
Step 1 of 1: ribose-phosphate diphosphokinase (EC 2.7.6.1). Genes: prs (SAMN06309945_1026, A0A1T5IZV9)
  D-ribose 5-phosphate + ATP = 5-phospho-alpha-D-ribose 1-diphosphate + AMP + H(+) [RHEA:15609]

Pathway: 5-phospho-alpha-D-ribose 1-diphosphate biosynthesis (metabolic intermediate biosynthesis) in Okibacterium fritillariae.
